Starch and sucrose metabolism - Lysinibacillus pakistanensis
KEGG pathway lpak00500
Organism: Lysinibacillus pakistanensis (Prokaryotes > Bacteria > Bacilli > Lysinibacillus)
Genes are placed on KEGG's reference pathway by orthology. The organism may not use every step.
Class: Metabolism > Carbohydrate metabolism

## Reactions
* D-Glucose 1-phosphate => UDP-glucose. UTP + D-Glucose 1-phosphate <=> Diphosphate + UDP-glucose (R00289, EC 2.7.7.9). Catalysed by UTP--glucose-1-phosphate uridylyltransferase: galU (GDS87_03160).
* D-Glucose 1-phosphate <=> D-Glucose 6-phosphate (R08639, EC 5.4.2.2). Catalysed by phosphoglucomutase: GDS87_03175.
* D-Glucose 6-phosphate <=> D-Fructose 6-phosphate (R00771, EC 5.3.1.9). Catalysed by glucose-6-phosphate isomerase: GDS87_03170.
* Cellobiose => 6-Phospho-beta-D-glucosyl-(1,4)-D-glucose. Protein N(pi)-phospho-L-histidine + Cellobiose <=> Protein histidine + 6-Phospho-beta-D-glucosyl-(1,4)-D-glucose (R11172, EC 2.7.1.205). Catalysed by cellobiose PTS system EIIA component: GDS87_16790; cellobiose PTS system EIIB component: GDS87_16795; cellobiose PTS system EIIC component: GDS87_16785.
* Starch <=> Dextrin + Maltose (R02112, EC 3.2.1.133). Catalysed by cyclomaltodextrinase / maltogenic alpha-amylase / neopullulanase: GDS87_03675.
* Cyclomaltodextrin => Maltodextrin. Cyclomaltodextrin + H2O <=> Maltodextrin (R03122, EC 3.2.1.54). Catalysed by cyclomaltodextrinase / maltogenic alpha-amylase / neopullulanase: GDS87_03675.
* Maltodextrin => Maltose. Maltodextrin + H2O <=> Maltose (R11262, EC 3.2.1.133). Catalysed by cyclomaltodextrinase / maltogenic alpha-amylase / neopullulanase: GDS87_03675.
* D-Fructose => D-Fructose 6-phosphate. ATP + D-Fructose <=> ADP + D-Fructose 6-phosphate (R00760, EC 2.7.1.4). Catalysed by fructokinase: GDS87_00755, GDS87_09095.
